# Exopolysaccharide biosynthesis - Sulfurovum lithotrophicum
KEGG pathway slh00543
Organism: Sulfurovum lithotrophicum (Prokaryotes > Bacteria > Campylobacterota > Sulfurovum)
Derived from the reference map by orthology, which does not show that the pathway is active here.
Class: Metabolism > Glycan biosynthesis and metabolism

[Genes]
- YH65_02295: glycosyl transferase family 1 [K03208]
- YH65_02300: acyl transferase [K03818; EC 2.3.1.-]
- YH65_02320: acyltransferase [K19294]
- YH65_06950: serine acetyltransferase [K00640; EC 2.3.1.30]
